Organism: Medicago truncatula
Source: MapMan bin assignment (PLAZA 5.0)

Core oscillator protein (1):
Medtr7g118330

Transcriptional CCA1 coregulator (1):
Medtr1g117000

Evening oscillator protein (2):
Medtr3g037390, Medtr4g108880

Time-of-day-dependent expressed repressor (5):
Medtr1g067110 Medtr8g024260 Medtr4g061360 Medtr3g092780 Medtr7g118260

Morning element (7):
Medtr5g007040, Medtr1g114380, Medtr1g075280, Medtr1g038650, Medtr7g028160, Medtr6g046940, Medtr7g084810

Evening element (14):
Medtr3g103970, Medtr8g020200, Medtr1g016920, Medtr8g028655, Medtr0123s0070, Medtr8g015480, Medtr1g067000, Medtr2g008750, Medtr2g084520, Medtr3g070490, Medtr2g041310, Medtr4g125590, Medtr4g094248, Medtr4g064730

Regulator (2):
Medtr1g072160, Medtr1g104710

Light-dependent regulator (1):
Medtr8g105120

MapMan bin: Multi-process regulation > circadian clock system
Identifier: 27.1
Parent bin: Multi-process regulation
Child terms with annotated genes: Multi-process regulation > circadian clock system > core oscillator protein (LHY/CCA1) (1); Multi-process regulation > circadian clock system > transcriptional CCA1 coregulator (CSU4) (1); Multi-process regulation > circadian clock system > evening oscillator protein (TOC1) (2); Multi-process regulation > circadian clock system > time-of-day-dependent expressed repressor (PRR) (5); Multi-process regulation > circadian clock system > morning element regulation (7); Multi-process regulation > circadian clock system > evening element regulation (14); Multi-process regulation > circadian clock system > circadian clock regulator (TIC) (2); Multi-process regulation > circadian clock system > light-dependent circadian clock regulator (XCT) (1)
